A KEGG organism pathway
Organism: Streptococcus iniae ISNO (Prokaryotes > Bacteria > Bacilli > Streptococcus)
The steps and any description are KEGG's general ones. This genome's genes are matched to them by orthology.

Genes
DW64_00120: 16S ribosomal RNA [K01977]
DW64_01855: 16S ribosomal RNA [K01977]
DW64_02110: 16S ribosomal RNA [K01977]
DW64_07650: 16S ribosomal RNA [K01977]
DW64_00130: 23S ribosomal RNA [K01980]
DW64_01865: 23S ribosomal RNA [K01980]
DW64_02120: 23S ribosomal RNA [K01980]
DW64_07640: 23S ribosomal RNA [K01980]
DW64_00135: 5S ribosomal RNA [K01985]
DW64_01870: 5S ribosomal RNA [K01985]
DW64_02125: 5S ribosomal RNA [K01985]
DW64_07635: 5S ribosomal RNA [K01985]
rpsA (DW64_04185): 30S ribosomal protein S1 [K02945]
DW64_09770: 30S ribosomal protein S2 [K02967]
DW64_00415: 30S ribosomal protein S3 [K02982]
DW64_10060: 30S ribosomal protein S4 [K02986]
DW64_00470: 30S ribosomal protein S5 [K02988]
DW64_08540: 30S ribosomal protein S6 [K02990]
DW64_09005: 30S ribosomal protein S7 [K02992]
DW64_00455: 30S ribosomal protein S8 [K02994]
DW64_01660: 30S ribosomal protein S9 [K02996]
DW64_07440: 30S ribosomal protein S9 [K02996]
DW64_00380: 30S ribosomal protein S10 [K02946]
DW64_00510: 30S ribosomal protein S11 [K02948]
DW64_09010: 30S ribosomal protein S12 [K02950]
DW64_00505: 30S ribosomal protein S13 [K02952]
rpsN (DW64_00450): 30S ribosomal protein S14 [K02954]
DW64_08900: 30S ribosomal protein S14 [K02954]
DW64_01495: 30S ribosomal protein S15 [K02956]
rpsP (DW64_05455): 30S ribosomal protein S16 [K02959]
DW64_00430: 30S ribosomal protein S17 [K02961]
DW64_08530: 30S ribosomal protein S18 [K02963]
DW64_00405: 30S ribosomal protein S19 [K02965]
DW64_04470: 30S ribosomal protein S20 [K02968]
DW64_05755: 30S ribosomal protein S21 [K02970]
DW64_06920: 50S ribosomal protein L1 [K02863]
rplB (DW64_00400): 50S ribosomal protein L2 [K02886]
DW64_00385: 50S ribosomal protein L3 [K02906]
DW64_00390: 50S ribosomal protein L4 [K02926]
DW64_00445: 50S ribosomal protein L5 [K02931]
DW64_00460: 50S ribosomal protein L6 [K02933]
DW64_10075: 50S ribosomal protein L9 [K02939]
DW64_05240: 50S ribosomal protein L10 [K02864]
DW64_06925: 50S ribosomal protein L11 [K02867]
rplL (DW64_05235): 50S ribosomal protein L7/L12 [K02935]
DW64_01655: 50S ribosomal protein L13 [K02871]
DW64_07445: 50S ribosomal protein L13 [K02871]
DW64_00435: 50S ribosomal protein L14 [K02874]
DW64_00480: 50S ribosomal protein L15 [K02876]
DW64_00420: 50S ribosomal protein L16 [K02878]
DW64_00520: 50S ribosomal protein L17 [K02879]
DW64_00465: 50S ribosomal protein L18 [K02881]
rplS (DW64_06010): 50S ribosomal protein L19 [K02884]
DW64_05605: 50S ribosomal protein L20 [K02887]
DW64_05515: 50S ribosomal protein L21 [K02888]
DW64_00410: 50S ribosomal protein L22 [K02890]
DW64_00395: 50S ribosomal protein L23 [K02892]
DW64_00440: 50S ribosomal protein L24 [K02895]
DW64_05505: 50S ribosomal protein L27 [K02899]
DW64_01975: 50S ribosomal protein L28 [K02902]
DW64_00425: 50S ribosomal protein L29 [K02904]
DW64_00475: 50S ribosomal protein L30 [K02907]
DW64_06075: 50S ribosomal protein L31 type B [K02909]
DW64_09980: 50S ribosomal protein L32 [K02911]
DW64_09175: 50S ribosomal protein L34 [K02914]
rpmI (DW64_05610): 50S ribosomal protein L35 [K02916]

This pathway is Ribosome - Streptococcus iniae ISNO.
KEGG pathway sio03010
Class: Genetic Information Processing > Translation
